Cell wall organisation > hemicellulose > xyloglucan
Brassica rapa, MapMan bin assignment (PLAZA 5.0)

Identifier: 21.2.1
Parent bin: Cell wall organisation > hemicellulose
Child terms with annotated genes: Cell wall organisation > hemicellulose > xyloglucan > biosynthesis (41); Cell wall organisation > hemicellulose > xyloglucan > modification and degradation (15)

Cell wall organisation > hemicellulose > xyloglucan > biosynthesis (41):
- BraA09t36717Z
- BraA07t30582Z
- BraA07t28321Z
- BraA03t12698Z
- BraA03t12005Z
- BraA09t41012Z
- BraA06t24195Z
- BraA09t41611Z
- BraA04t15776Z
- BraA06t24601Z
- BraA07t29764Z
- BraA08t35132Z
- BraA09t41614Z
- BraA09t35997Z
- BraA07t31564Z
- BraA06t27211Z
- BraA07t30580Z
- BraA06t24193Z
- BraA09t40871Z
- BraA06t24191Z
- BraA09t41613Z
- BraA06t24192Z
- BraA08t35134Z
- BraA09t36932Z
- BraA08t35129Z
- BraA03t12279Z
- BraA02t06972Z
- BraA09t35845Z
- BraA07t27826Z
- BraA01t00624Z
- BraA08t35128Z
- BraA08t35133Z
- BraA10t44922Z
- BraA03t15127Z
- BraA06t26984Z
- BraA09t37190Z
- BraA06t25838Z
- BraA08t35131Z
- BraA06t27212Z
- BraA02t07468Z
- BraA08t35130Z

Cell wall organisation > hemicellulose > xyloglucan > modification and degradation (15):
- BraA01t00406Z
- BraA01t02599Z
- BraA02t06519Z
- BraA02t06582Z
- BraA03t11275Z
- BraA04t18302Z
- BraA05t19863Z
- BraA06t25255Z
- BraA06t25992Z
- BraA06t27118Z
- BraA07t30749Z
- BraA07t30823Z
- BraA07t31069Z
- BraA07t31236Z
- BraSC90t46712Z
